Base excision repair - Riemerella anatipestifer ATCC 11845 = DSM 15868
KEGG pathway rai03410
Organism: Riemerella anatipestifer ATCC 11845 = DSM 15868 (Prokaryotes > Bacteria > Bacteroidota > Riemerella)
The steps and any description are KEGG's general ones. This genome's genes are matched to them by orthology.
Class: Genetic Information Processing > Replication and repair

[Genes]
- RA0C_1087: endonuclease iii [K10773; EC 3.2.2.-, 4.2.99.18]
- RA0C_2006: uracil-DNA glycosylase [K03648; EC 3.2.2.27]
- RA0C_1848: a/g-specific adenine glycosylase [K03575; EC 3.2.2.31]
- RA0C_0444: DNAgene-methyladenine glycosylase i [K01246; EC 3.2.2.20]
- RA0C_0835: exodeoxyribonuclease iii xth [K01142; EC 3.1.11.2]
- RA0C_0416: DNA polymerase i [K02335; EC 2.7.7.7]
- RA0C_1114: exonuclease recj [K07462; EC 3.1.-.-]
- RA0C_1899: DNA ligase, naD-dependent [K01972; EC 6.5.1.2]
